L-histidine degradation into L-glutamate in Baia soyae

Class: Amino-acid degradation. Proteins placed by automatic annotation (unreviewed entries).

Sub-pathway: N-formimidoyl-L-glutamate from L-histidine
Step 1 of 3: histidine ammonia-lyase (EC 4.3.1.3). Genes: hutH (EDD57_1499, A0A4R2RWR1)
  L-histidine = trans-urocanate + NH4(+) [RHEA:21232]
Step 2 of 3: urocanate hydratase (EC 4.2.1.49). Genes: hutU (EDD57_1498, A0A4R2RKU8)
  4-imidazolone-5-propanoate = trans-urocanate + H2O [RHEA:13101]
Step 3 of 3: imidazolonepropionase (EC 3.5.2.7). Genes: hutI (EDD57_1497, A0A4R2RKD8)
  4-imidazolone-5-propanoate + H2O = N-formimidoyl-L-glutamate [RHEA:23660]
